RNA polymerase - Pectobacterium quasiaquaticum
KEGG pathway pqu03020
Organism: Pectobacterium quasiaquaticum (Prokaryotes > Bacteria > Enterobacteria > Pectobacterium)
The steps and any description are KEGG's general ones. This genome's genes are matched to them by orthology.
Class: Genetic Information Processing > Transcription

Genes:
- rpoB (IG609_001045): DNA-directed RNA polymerase subunit beta [K03043; EC 2.7.7.6]
- rpoC (IG609_001050): DNA-directed RNA polymerase subunit beta' [K03046; EC 2.7.7.6]
- rpoA (IG609_017945): DNA-directed RNA polymerase subunit alpha [K03040; EC 2.7.7.6]
- rpoZ (IG609_019920): DNA-directed RNA polymerase subunit omega [K03060; EC 2.7.7.6]
